Organism: Setaria italica
Source: MapMan bin assignment (PLAZA 5.0)

Genes assigned to this bin (2):
- Seita.1G147500
- Seita.9G471300

MapMan bin: Amino acid metabolism > biosynthesis > aspartate family > aspartate-derived amino acids > lysine > hydroxy-tetrahydrodihydrodipicolinate reductase
Identifier: 4.1.2.2.3.2
Parent bin: Amino acid metabolism > biosynthesis > aspartate family > aspartate-derived amino acids > lysine
